(S)-allantoin degradation in Drosophila grimshawi

Class: Nitrogen metabolism. Proteins placed by automatic annotation (unreviewed entries).

Other members. Genes: Dgri\GH17725 (Dgri_GH17725, B4JXQ9)
